L-valine biosynthesis in Pseudidiomarina homiensis

Class: Amino-acid biosynthesis. Proteins placed by automatic annotation (unreviewed entries).

Sub-pathway: L-valine from pyruvate
Step 4 of 4: branched-chain-amino-acid transaminase (EC 2.6.1.42). Genes: CWI70_08080 (A0A432Y759)
  L-isoleucine + 2-oxoglutarate = (S)-3-methyl-2-oxopentanoate + L-glutamate [RHEA:24801]
  L-leucine + 2-oxoglutarate = 4-methyl-2-oxopentanoate + L-glutamate [RHEA:18321]
  L-valine + 2-oxoglutarate = 3-methyl-2-oxobutanoate + L-glutamate [RHEA:24813]
